One subsystem of 2315729.3 (emmamglass/ProbioticsAndWomensHealth), a genome-scale metabolic model of Paenibacillus ottowii: 4 reactions and 1 gene.
The model file names no subsystems; reactions are grouped by the subsystem or pathway that their identifiers have in BiGG, VMH, KEGG or MetaCyc, so a group may be only a fragment of its pathway.

1. (-)-Limonene,NADPH:oxygen oxidoreductase (6-hydroxylating), EC 1.14.13.48
   O2 + Limonene + NADPH + H+ -> (-)-trans-Carveol + H2O + NADP  (cytosol)
   Genes: ag:AAC25032

2. Carveol Dehydrogenase, EC 1.1.1.243
   NADP + (-)-trans-Carveol <-> Carvol + NADPH + H+  (cytosol)
   Genes: ag:AAC25032

3. (-)-Limonene,NADPH:oxygen oxidoreductase (7-hydroxylating), EC 1.14.13.49
   NADPH + O2 + H+ + Limonene -> Perillyl alcohol + H2O + NADP  (cytosol)
   Genes: ag:AAC25032

4. Geranyl-Diphosphate Diphosphate-Lyase [Cyclizing, (-)-Endo-Fenchol-Forming], EC 4.2.3.10
   H2O + Geranyldiphosphate <-> Fenchyl alcohol + PPi + H+  (cytosol)

Subsystem: Monoterpenoid biosynthesis